Organism: Nothocercus nigrocapillus. Proteins placed by automatic annotation (unreviewed entries).

Member: phosphatidate phosphatase (EC 3.1.3.4); diacylglycerol diphosphate phosphatase (EC 3.6.1.75); 2-lysophosphatidate phosphatase (EC 3.1.3.106). Genes: Plpp1 (NOTNIG_R08936, A0A851SV01)
  a 1,2-diacyl-sn-glycero-3-phosphate + H2O = a 1,2-diacyl-sn-glycerol + phosphate [RHEA:27429]
  N-(9Z-octadecenoyl)-ethanolamine phosphate + H2O = N-(9Z-octadecenoyl) ethanolamine + phosphate [RHEA:62160]
  a monoacyl-sn-glycero-3-phosphate + H2O = a monoacylglycerol + phosphate [RHEA:46736]
  1,2-dihexadecanoyl-sn-glycero-3-phosphate + H2O = 1,2-dihexadecanoyl-sn-glycerol + phosphate [RHEA:43236]
  1,2-di-(9Z-octadecenoyl)-sn-glycero-3-phosphate + H2O = 1,2-di-(9Z-octadecenoyl)-sn-glycerol + phosphate [RHEA:43244]
  (9Z)-octadecenoyl-sn-glycero-3-phosphate + H2O = (9Z-octadecenoyl)-glycerol + phosphate [RHEA:50884]
  N-(octanoyl)-sphing-4-enine-1-phosphate + H2O = N-octanoylsphing-4-enine + phosphate [RHEA:62040]
  an N-acylsphing-4-enine 1-phosphate + H2O = an N-acylsphing-4-enine + phosphate [RHEA:33743]
  sphing-4-enine 1-phosphate + H2O = sphing-4-enine + phosphate [RHEA:27518]
  1-(9Z-octadecenoyl)-sn-glycero-3-phosphate + H2O = 1-(9Z-octadecenoyl)-sn-glycerol + phosphate [RHEA:39835]
  a 1,2-diacyl-sn-glycerol 3-diphosphate + H2O = a 1,2-diacyl-sn-glycero-3-phosphate + phosphate + H(+) [RHEA:27449]
  1-hexadecanoyl-2-(9Z-octadecenoyl)-sn-glycero-3-phosphate + H2O = 1-hexadecanoyl-2-(9Z-octadecenoyl)-sn-glycerol + phosphate [RHEA:41255]
  a 1-acyl-sn-glycero-3-phosphate + H2O = a 1-acyl-sn-glycerol + phosphate [RHEA:33155]
Other members. Genes: Plpp4 (NOTNIG_R11425, A0A851T0P1), Plpp5 (NOTNIG_R13475, A0A851TJ61), Lpcat1 (NOTNIG_R09775, A0A851TLI8)

Pathway: phospholipid metabolism (lipid metabolism) in Nothocercus nigrocapillus.
